Pathway: Styrene degradation - Streptomyces graminofaciens
KEGG pathway sgrf00643
Organism: Streptomyces graminofaciens (Prokaryotes > Bacteria > Actinomycetota > Streptomyces)
Genes are placed on KEGG's reference pathway by orthology. The organism may not use every step.
Class: Metabolism > Xenobiotics biodegradation and metabolism

[Reactions]
  Homogentisate => 4-Maleylacetoacetate. Homogentisate + Oxygen <=> 4-Maleylacetoacetate (R02519, EC 1.13.11.5). Catalysed by homogentisate 1,2-dioxygenase: SGFS_090260.
  4-Fumarylacetoacetate => Fumarate + Acetoacetate. Acetoacetate + Fumarate <=> 4-Fumarylacetoacetate + H2O (R01364, EC 3.7.1.2). Catalysed by fumarylacetoacetase: SGFS_070910.
  Acrylamide => Acrylic acid. Acrylic acid + Ammonia <=> Acrylamide + H2O (R05551, EC 3.5.1.4). Catalysed by amidase: SGFS_010060, SGFS_097340, SGFS_020200, SGFS_024640.
  2-Hydroxy-6-oxoocta-2,4,7-trienoate => Acrylic acid + 2-Hydroxy-2,4-pentadienoate. 2-Hydroxy-6-oxoocta-2,4,7-trienoate + H2O <=> 2-Hydroxy-2,4-pentadienoate + Acrylic acid (R05362, EC 3.7.1.9). Catalysed by 2-hydroxymuconate-semialdehyde hydrolase: SGFS_022160.
  2-Phenylacetamide => Phenylacetic acid. 2-Phenylacetamide + H2O <=> Phenylacetic acid + Ammonia (R02540, EC 3.5.1.4). Catalysed by amidase: SGFS_010060, SGFS_097340, SGFS_020200, SGFS_024640.
